A KEGG organism pathway
Organism: Colobus angolensis palliatus (Angola colobus) (Eukaryotes > Animals > Mammals > Primates)
Derived from the reference map by orthology, which does not show that the pathway is active here.

[Interactions and regulation (reference wiring, genes placed by orthology)]
- Thromboxane A2 activates TBXA2R.
- TBXA2R activates GNA13 and GNAQ.
- GNA13 activates ARHGEF1/ARHGEF12.
- ARHGEF1/ARHGEF12 activates RHOC/RHOA.
- RHOC/RHOA activates ROCK1/ROCK2.
- ROCK1/ROCK2 activates PPP1CC group (PPP1CC, PPP1CA, PPP1CB, PPP1R12A) by phosphorylation.
- PPP1CC group activates MYL12B/105523068 [MYL12] by dephosphorylation.
- GNAQ activates PLCB2 group (PLCB2, PLCB1, PLCB3, PLCB4).
- PLCB2 group activates D-myo-Inositol 1,4,5-trisphosphate and Diacylglycerol.
- D-myo-Inositol 1,4,5-trisphosphate activates ITPR1/ITPR2/ITPR3.
- Diacylglycerol activates PRKCZ/PRKCI and RASGRP1/RASGRP2.
- RASGRP1/RASGRP2 activates RAP1A/RAP1B.
- RASGRP1/RASGRP2 indirectly activates PLA2G4A group (PLA2G4A, PLA2G4F, PLA2G4C, PLA2G4B, PLA2G4E, PLA2G4D).
- RAP1A/RAP1B activates APBB1IP.
- APBB1IP activates TLN2/TLN1.
- TLN2/TLN1 activates ITGA2B/ITGB3.
- ITGA2B/ITGB3 activates GNA13.
- ITGA2B/ITGB3 binds FGA/FGB/FGG.
- GNA13 activates SRC.
- SRC activates ARHGAP35 by phosphorylation.
- SRC activates FCGR2A.
- ARHGAP35 inhibits RHOC/RHOA.
- FCGR2A activates SYK.
- SYK activates PLCG2.
- PLCG2 activates D-myo-Inositol 1,4,5-trisphosphate and Diacylglycerol.
- PLA2G4A group activates Arachidonate.
- PRKCZ/PRKCI activates RAP1A/RAP1B.
- F2 activates F2R/F2RL3.
- F2R/F2RL3 activates GNA13 and GNAQ.
- STIM1 indirectly activates ORAI1.
- ADP activates P2RY1 and P2RY12.
- P2RY1 activates GNAQ.
- P2RY12 activates GNAI1/GNAI2/GNAI3.
- GNAI1/GNAI2/GNAI3 activates PIK3CG/PIK3R5/PIK3R6.
- GNAI1/GNAI2/GNAI3 inhibits ADCY1 group (ADCY1, ADCY2, ADCY3, ADCY4, ADCY5, ADCY6, ADCY7, ADCY8, ADCY9).
- ADCY1 group activates 3',5'-Cyclic AMP.
- 3',5'-Cyclic AMP inhibits ITPR1/ITPR2/ITPR3.
- 3',5'-Cyclic AMP activates PRKACG/PRKACA/PRKACB.
- PRKACG/PRKACA/PRKACB activates VASP by phosphorylation.
- VASP activates ACTB/ACTG1/105527739 [ACTB_G1].
- ACTB/ACTG1/105527739 [ACTB_G1] activates ITGA2B/ITGB3.
- Calcium cation activates MYLK4 group (MYLK4, MYLK, MYLK2, MYLK3) and RASGRP1/RASGRP2.
- MYLK4 group activates MYL12B/105523068 [MYL12] by phosphorylation.
- FERMT3 activates ITGA2B/ITGB3.
- COL1A2/COL1A1/COL3A1 activates GP6 and ITGA2/ITGB1.
- GP6 binds LYN, FYN and FCER1G.
- FCER1G binds SYK.
- FCER1G activates PIK3CD group (PIK3CD, PIK3CB, PIK3CA, PIK3R2, PIK3R3, PIK3R1).
- PIK3CD group indirectly activates the complex of LCP2 + BTK + PLCG2 and AKT1/AKT2/AKT3.
- AKT1/AKT2/AKT3 activates NOS3 by phosphorylation.
- NOS3 activates Nitric oxide.
- Nitric oxide activates GUCY1A2 group (GUCY1A2, GUCY1A1, GUCY1B1, 105509734 [GUCY1B]).
- GUCY1A2 group activates 3',5'-Cyclic GMP.
- 3',5'-Cyclic GMP activates PRKG1/PRKG2.
- PRKG1/PRKG2 activates MAPK11 group (MAPK11, MAPK12, MAPK14, MAPK13).
- MAPK11 group activates MAPK3/MAPK1.
- MAPK3/MAPK1 indirectly activates PLA2G4A group.
- FYN activates FCER1G by phosphorylation.
- LYN activates FCER1G by phosphorylation.
- ITGA2/ITGB1 activates PIK3CD group.
- Prostaglandin I2 activates PTGIR.
- PTGIR activates 105506399 [GNAS]/105506400 [GNAS].
- 105506399 [GNAS]/105506400 [GNAS] activates ADCY1 group.
- Phosphatidylinositol-3,4,5-trisphosphate activates RASGRP1/RASGRP2 and AKT1/AKT2/AKT3.
- ADAMTS13 inhibits VWF.
- VWF activates the complex of GP1BA + GP1BB + GP9 + GP5.
- The complex of GP1BA + GP1BB + GP9 + GP5 binds LYN.
- The complex of GP1BA + GP1BB + GP9 + GP5 activates PIK3CD group.
- PTGS1 activates Prostaglandin H2 and Prostaglandin G2.
- TBXAS1 activates Thromboxane A2.

[Genes]
- PTGS1 (105501419): prostaglandin G/H synthase 1 isoform X1 [K00509; EC 1.14.99.1]
- MYLK4 (105507100): myosin light chain kinase family member 4 [K00907; EC 2.7.11.18]
- MYLK (105517988): myosin light chain kinase, smooth muscle isoform X1 [K00907; EC 2.7.11.18]
- MYLK2 (105524711): myosin light chain kinase 2, skeletal/cardiac muscle [K00907; EC 2.7.11.18]
- MYLK3 (105525877): myosin light chain kinase 3 [K00907; EC 2.7.11.18]
- PIK3CD (105507333): phosphatidylinositol 4,5-bisphosphate 3-kinase catalytic subunit delta isoform [K00922; EC 2.7.1.153]
- PIK3CB (105523405): phosphatidylinositol 4,5-bisphosphate 3-kinase catalytic subunit beta isoform [K00922; EC 2.7.1.153]
- PIK3CA (105523708): phosphatidylinositol 4,5-bisphosphate 3-kinase catalytic subunit alpha isoform [K00922; EC 2.7.1.153]
- F2 (105527120): prothrombin [K01313; EC 3.4.21.5]
- TBXAS1 (105511173): LOW QUALITY PROTEIN: thromboxane-A synthase [K01832; EC 5.3.99.5]
- PIK3R2 (105500411): phosphatidylinositol 3-kinase regulatory subunit beta [K02649]
- PIK3R3 (105515019): phosphatidylinositol 3-kinase regulatory subunit gamma isoform X1 [K02649]
- PIK3R1 (105524169): phosphatidylinositol 3-kinase regulatory subunit alpha isoform X1 [K02649]
- VWF (105521211): von Willebrand factor [K03900]
- FGA (105524464): fibrinogen alpha chain [K03903]
- FGB (105524465): fibrinogen beta chain isoform X1 [K03904]
- FGG (105524463): fibrinogen gamma chain isoform X1 [K03905]
- F2R (105524190): proteinase-activated receptor 1 [K03914]
- F2RL3 (105500308): coagulation factor II (thrombin) receptor-like 3 [K04236]
- PTGIR (105526852): prostacyclin receptor [K04263]
- TBXA2R (105512820): thromboxane A2 receptor [K04264]
- P2RY1 (105523928): P2Y purinoceptor 1 [K04270]
- P2RY12 (105523914): P2Y purinoceptor 12 [K04298]
- PRKACG (105516624): cAMP-dependent protein kinase catalytic subunit gamma [K04345; EC 2.7.11.11]
- PRKACA (105519745): cAMP-dependent protein kinase catalytic subunit alpha isoform X1 [K04345; EC 2.7.11.11]
- PRKACB (105521806): cAMP-dependent protein kinase catalytic subunit beta isoform X1 [K04345; EC 2.7.11.11]
- RASGRP1 (105504984): RAS guanyl-releasing protein 1 [K04350]
- RAP1A (105505360): ras-related protein Rap-1A isoform X1 [K04353]
- MAPK3 (105505634): mitogen-activated protein kinase 3 isoform X1 [K04371; EC 2.7.11.24]
- MAPK1 (105515489): mitogen-activated protein kinase 1 [K04371; EC 2.7.11.24]
- MAPK11 (105511987): mitogen-activated protein kinase 11 [K04441; EC 2.7.11.24]
- MAPK12 (105512012): mitogen-activated protein kinase 12 [K04441; EC 2.7.11.24]
- MAPK14 (105514175): mitogen-activated protein kinase 14 isoform X1 [K04441; EC 2.7.11.24]
- MAPK13 (105514260): mitogen-activated protein kinase 13 [K04441; EC 2.7.11.24]
- AKT1 (105518411): RAC-alpha serine/threonine-protein kinase isoform X1 [K04456; EC 2.7.11.1]
- AKT2 (105519178): RAC-beta serine/threonine-protein kinase [K04456; EC 2.7.11.1]
- AKT3 (105521497): RAC-gamma serine/threonine-protein kinase isoform X1 [K04456; EC 2.7.11.1]
- RHOC (105505346): rho-related GTP-binding protein RhoC isoform X1 [K04513]
- RHOA (105509706): transforming protein RhoA isoform X1 [K04513]
- ROCK1 (105523045): rho-associated protein kinase 1 [K04514; EC 2.7.11.39]
- GNAI1 (105501681): guanine nucleotide-binding protein G(i) subunit alpha-1 [K04630]
- GNAI2 (105509681): guanine nucleotide-binding protein G(i) subunit alpha-2 isoform X1 [K04630]
- GNAI3 (105516095): guanine nucleotide-binding protein G(k) subunit alpha [K04630]
- 105506399: neuroendocrine secretory protein 55 [K04632]
- 105506400: guanine nucleotide-binding protein G(s) subunit alpha isoform X1 [K04632]
- GNAQ (105520744): guanine nucleotide-binding protein G(q) subunit alpha [K04634]
- GNA13 (105508914): guanine nucleotide-binding protein subunit alpha-13 [K04639]
- ITPR1 (105508383): inositol 1,4,5-trisphosphate receptor type 1 [K04958]
- ITPR2 (105515211): inositol 1,4,5-trisphosphate receptor type 2 [K04959]
- ITPR3 (105514217): inositol 1,4,5-trisphosphate receptor type 3 [K04960]
- ACTB (105523205): actin beta/gamma 1 [K05692]
- ACTG1 (105524675): actin beta/gamma 1 [K05692]
- 105527739: actin beta/gamma 1 [K05692]
- FYN (105506747): tyrosine-protein kinase Fyn isoform X1 [K05703; EC 2.7.10.2]
- SRC (105502517): proto-oncogene tyrosine-protein kinase Src [K05704; EC 2.7.10.2]
- ITGB1 (105521847): integrin beta-1 [K05719]
- ARHGAP35 (105526847): rho GTPase-activating protein 35 [K05732]
- LYN (105508677): tyrosine-protein kinase Lyn isoform X1 [K05854; EC 2.7.10.2]
- SYK (105516007): tyrosine-protein kinase SYK isoform X1 [K05855; EC 2.7.10.2]
- PLCB2 (105505028): 1-phosphatidylinositol 4,5-bisphosphate phosphodiesterase beta-2 [K05858; EC 3.1.4.11]
- PLCB1 (105510999): 1-phosphatidylinositol 4,5-bisphosphate phosphodiesterase beta-1 [K05858; EC 3.1.4.11]
- PLCB3 (105512214): 1-phosphatidylinositol 4,5-bisphosphate phosphodiesterase beta-3 [K05858; EC 3.1.4.11]
- PLCB4 (105516588): 1-phosphatidylinositol 4,5-bisphosphate phosphodiesterase beta-4 isoform X1 [K05858; EC 3.1.4.11]
- PLCG2 (105511970): 1-phosphatidylinositol 4,5-bisphosphate phosphodiesterase gamma-2 [K05859; EC 3.1.4.11]
- PRKCI (105516724): protein kinase C iota type [K06069; EC 2.7.11.13]
- COL1A2 (105521049): collagen alpha-2(I) chain isoform X1 [K06236]
- COL1A1 (105524613): collagen alpha-1(I) chain [K06236]
- GP5 (105525574): platelet glycoprotein V [K06260]
- GP1BA (105523536): platelet glycoprotein Ib alpha chain [K06261]
- GP1BB (105523722): platelet glycoprotein Ib beta chain [K06262]
- GP9 (105517937): platelet glycoprotein IX [K06263]
- GP6 (105504874): platelet glycoprotein VI [K06264]
- PPP1CC (105507823): serine/threonine-protein phosphatase PP1-gamma catalytic subunit [K06269; EC 3.1.3.16]
- PPP1CA (105512325): LOW QUALITY PROTEIN: serine/threonine-protein phosphatase PP1-alpha catalytic subunit [K06269; EC 3.1.3.16]
- PPP1CB (105521930): serine/threonine-protein phosphatase PP1-beta catalytic subunit [K06269; EC 3.1.3.16]
- PPP1R12A (105515197): protein phosphatase 1 regulatory subunit 12A [K06270]
- TLN2 (105510584): talin [K06271]
- TLN1 (105517771): talin [K06271]
- VASP (105526883): vasodilator-stimulated phosphoprotein [K06274]
- FCGR2A (105519604): low affinity immunoglobulin gamma Fc region receptor II-a isoform X1 [K06472]
- ITGA2B (105510369): integrin alpha-IIb [K06476]
- ITGA2 (105509855): integrin alpha-2 isoform X1 [K06481]
- ITGB3 (105526547): integrin beta-3 [K06493]
- LCP2 (105515831): lymphocyte cytosolic protein 2 [K07361]
- BTK (105520681): tyrosine-protein kinase BTK isoform X1 [K07370; EC 2.7.10.2]
- PRKG1 (105509527): cGMP-dependent protein kinase 1 isoform X1 [K07376; EC 2.7.11.12]
- ARHGEF12 (105501223): rho guanine nucleotide exchange factor 12 [K07532]
- RAP1B (105502654): ras-related protein Rap-1b isoform X1 [K07836]
- FCER1G (105522937): high affinity immunoglobulin epsilon receptor subunit gamma [K07983]
- ADCY1 (105515072): adenylate cyclase type 1 [K08041; EC 4.6.1.1]
- ADCY2 (105510962): adenylate cyclase type 2 [K08042; EC 4.6.1.1]
- ADCY3 (105518129): adenylate cyclase type 3 [K08043; EC 4.6.1.1]
- ADCY4 (105503715): adenylate cyclase type 4 [K08044; EC 4.6.1.1]
- ADCY5 (105517990): adenylate cyclase type 5 isoform X1 [K08045; EC 4.6.1.1]
- ADCY6 (105507648): adenylate cyclase type 6 isoform X1 [K08046; EC 4.6.1.1]
- ADCY7 (105514953): adenylate cyclase type 7 isoform X1 [K08047; EC 4.6.1.1]
- ADCY8 (105509064): adenylate cyclase type 8 isoform X1 [K08048; EC 4.6.1.1]
- ADCY9 (105525627): adenylate cyclase type 9 [K08049; EC 4.6.1.1]
- SNAP23 (105511070): synaptosomal-associated protein 23 isoform X1 [K08508]
- VAMP8 (105527611): vesicle-associated membrane protein 8 [K08512]
- ADAMTS13 (105503983): LOW QUALITY PROTEIN: A disintegrin and metalloproteinase with thrombospondin motifs 13 [K08627; EC 3.4.24.87]
- GUCY1A2 (105501190): guanylate cyclase soluble subunit alpha-2 [K12318; EC 4.6.1.2]
- GUCY1A1 (105524458): guanylate cyclase soluble subunit alpha-3 isoform X1 [K12318; EC 4.6.1.2]
- 105509734: LOW QUALITY PROTEIN: guanylate cyclase soluble subunit beta-2-like [K12319; EC 4.6.1.2]
- GUCY1B1 (105524456): guanylate cyclase soluble subunit beta-1 isoform X1 [K12319; EC 4.6.1.2]
- ARHGEF1 (105507862): rho guanine nucleotide exchange factor 1 [K12330]
- RASGRP2 (105512200): RAS guanyl-releasing protein 2 [K12361]
- MYL12B (105523065): myosin regulatory light chain 12 [K12757]
- 105523068: myosin regulatory light chain 12 [K12757]
- NOS3 (105511327): nitric oxide synthase, endothelial isoform X1 [K13242; EC 1.14.13.39]
- ORAI1 (105516337): calcium release-activated calcium channel protein 1 [K16056]
- STIM1 (105522293): stromal interaction molecule 1 [K16059]
- PLA2G4A (105506150): cytosolic phospholipase A2 isoform X1 [K16342; EC 3.1.1.4]
- PLA2G4F (105511116): cytosolic phospholipase A2 zeta [K16342; EC 3.1.1.4]
- PLA2G4C (105514894): cytosolic phospholipase A2 gamma [K16342; EC 3.1.1.4]
- PLA2G4B (105525430): cytosolic phospholipase A2 beta [K16342; EC 3.1.1.4]
- PLA2G4E (105525434): cytosolic phospholipase A2 epsilon [K16342; EC 3.1.1.4]
- PLA2G4D (105525436): cytosolic phospholipase A2 delta [K16342; EC 3.1.1.4]
- FERMT3 (105512219): kindlin 3 [K17084]
- ROCK2 (105525318): rho-associated protein kinase 2 isoform X1 [K17388; EC 2.7.11.39]
- APBB1IP (105527551): amyloid beta A4 precursor protein-binding family B member 1-interacting protein [K17704]
- PRKCZ (105503943): protein kinase C zeta type [K18952; EC 2.7.11.13]
- PRKG2 (105511587): cGMP-dependent protein kinase 2 isoform X1 [K19477; EC 2.7.11.12]
- COL3A1 (105507798): collagen alpha-1(III) chain [K19720]
- PIK3CG (105516130): phosphatidylinositol 4,5-bisphosphate 3-kinase catalytic subunit gamma isoform [K21289; EC 2.7.1.153]
- PIK3R5 (105523658): phosphoinositide 3-kinase regulatory subunit 5 [K21290]
- PIK3R6 (105523698): phosphoinositide 3-kinase regulatory subunit 6 [K21290]

This pathway is Platelet activation - Colobus angolensis palliatus (Angola colobus).
KEGG pathway cang04611
Class: Organismal Systems > Immune system
